PCSK1N
Organism: Ovis aries

Receptors in cell-cell communication lists:
1. GPR171: listed by ConnectomeDB2025; inferred from the human pair; PMID 24043826
2. GPR83: listed by ConnectomeDB2025; inferred from the human pair; PMID 35605991